Polyunsaturated fatty acid biosynthesis in Gossypium anomalum

Class: Lipid metabolism. Proteins placed by automatic annotation (unreviewed entries).

Other members. Genes: CXB51_036106 (A0A8J5XZC3), CXB51_025031 (A0A8J5YCH0), CXB51_022408 (A0A8J5YN55), CXB51_004136 (A0A8J5ZFJ6), CXB51_002550 (A0A8J5ZS98), CXB51_029313 (A0A8J6CTW0), CXB51_016291 (A0A8J6CXV4)
